Mycolic acid biosynthesis - Erwinia rhapontici
KEGG pathway erp00074
Organism: Erwinia rhapontici (Prokaryotes > Bacteria > Enterobacteria > Erwinia)
Projected from a reference pathway through KEGG orthologs, so not all of it need apply to this organism.
Class: Metabolism > Lipid metabolism

Mycolic acids are alpha-alkyl, beta-hydroxy long-chain fatty acids, which are essential components of the cell walls of mycobacteria and related bacteria such as Nocardia and Rhodococcus. The structures of mycolic acids are composed of a meromycolic chain and an alpha-branch. Functional groups and carbon chain lengths vary depending on the genus, species and strain levels of bacteria. Corynebacteria also synthesize mycolic acids, called corynomycolic acids, which are shorter and less modified than mycobacterial mycolic acids. In mycobacteria, the biosynthetic pathway starts with de novo synthesis and elongation of fatty acids by FAS I and FAS II, respectively. FAS II products undergo further elongation, desaturation and modification to produce meromycolic acids, while carboxylation of very-long-chain acyl-CoA further elongated by FAS I yields carboxyacyl-CoA (alpha-branch). Mycolic beta-ketoester formed by condensation of the activated meromycolic chain and the carboxylated acyl chain, upon reduction, leads to the mature mycolate, TMM (trehalose monomycolate). Mycolyltransferase (Ag85) then catalyzes the transfer of a mycolate from TMM to the cell wall arabinogalactan and to other TMMs to form mAGP and TDM (trehalose dimycolate), respectively.

Reactions:
Malonyl-CoA + Acyl-carrier protein => Malonyl-[acyl-carrier protein]. Malonyl-CoA + Acyl-carrier protein <=> CoA + Malonyl-[acyl-carrier protein] (R01626, EC 2.3.1.39). Catalysed by [acyl-carrier-protein] S-malonyltransferase: fabD (LJN55_08365).
Apo-[acyl-carrier protein] => Acyl-carrier protein. CoA + Apo-[acyl-carrier protein] <=> Adenosine 3',5'-bisphosphate + Acyl-carrier protein (R01625, EC 2.7.8.7). Catalysed by holo-[acyl-carrier protein] synthase: acpS (LJN55_17455).
